L-valine biosynthesis in Caballeronia insecticola

Class: Amino-acid biosynthesis. Proteins placed by automatic annotation (unreviewed entries).

Sub-pathway: L-valine from pyruvate
Step 1 of 4: acetolactate synthase (EC 2.2.1.6). Genes: BRPE64_ACDS18360 (R4WRM1), BRPE64_ACDS18370 (R4WX78), BRPE64_DCDS08950 (R4X408)
  2 pyruvate + H(+) = (2S)-2-acetolactate + CO2 [RHEA:25249]
Step 2 of 4: ketol-acid reductoisomerase (NADP(+)) (EC 1.1.1.86); ketol-acid reductoisomerase [NAD(P)(+)] (EC 1.1.1.383). Genes: ilvC (BRPE64_ACDS18350, R4WHK1)
  (2R)-2,3-dihydroxy-3-methylbutanoate + NADP(+) = (2S)-2-acetolactate + NADPH + H(+) [RHEA:22068]
  (2R,3R)-2,3-dihydroxy-3-methylpentanoate + NADP(+) = (S)-2-ethyl-2-hydroxy-3-oxobutanoate + NADPH + H(+) [RHEA:13493]
Step 3 of 4: dihydroxy-acid dehydratase (EC 4.2.1.9). Genes: ilvD (BRPE64_ACDS06400, R4WFQ9), ilvD (BRPE64_BCDS11130, R4WMQ3)
  (2R,3R)-2,3-dihydroxy-3-methylpentanoate = (S)-3-methyl-2-oxopentanoate + H2O [RHEA:27694]
  (2R)-2,3-dihydroxy-3-methylbutanoate = 3-methyl-2-oxobutanoate + H2O [RHEA:24809]
Step 4 of 4: branched-chain-amino-acid transaminase (EC 2.6.1.42). Genes: ilvE (BRPE64_ACDS04870, R4WTP8)
  L-isoleucine + 2-oxoglutarate = (S)-3-methyl-2-oxopentanoate + L-glutamate [RHEA:24801]
  L-valine + 2-oxoglutarate = 3-methyl-2-oxobutanoate + L-glutamate [RHEA:24813]
  L-leucine + 2-oxoglutarate = 4-methyl-2-oxopentanoate + L-glutamate [RHEA:18321]
